Pentose and glucuronate interconversions - Weissella diestrammenae
KEGG pathway wdi00040
Organism: Weissella diestrammenae (Prokaryotes > Bacteria > Bacilli > Weissella)
The steps and any description are KEGG's general ones. This genome's genes are matched to them by orthology.
Class: Metabolism > Carbohydrate metabolism

[Reactions]
  D-Xylulose <=> D-Xylulose 5-phosphate. ATP + D-Xylulose <=> ADP + D-Xylulose 5-phosphate (R01639, EC 2.7.1.17). Catalysed by xylulokinase: xylB (H9L19_03460).
  D-Glucose 1-phosphate => UDP-glucose. UTP + D-Glucose 1-phosphate <=> Diphosphate + UDP-glucose (R00289, EC 2.7.7.9). Catalysed by UTP--glucose-1-phosphate uridylyltransferase: galU (H9L19_01815).
  D-Xylose <=> D-Xylulose (R01432, EC 5.3.1.5). Catalysed by xylose isomerase: xylA (H9L19_03465).
  D-Ribulose 5-phosphate <=> D-Xylulose 5-phosphate (R01529, EC 5.1.3.1). Catalysed by ribulose-phosphate 3-epimerase: H9L19_07410.
  L-Arabinose <=> L-Ribulose (R01761, EC 5.3.1.4). Catalysed by L-arabinose isomerase: araA (H9L19_05795).
  L-Ribulose 5-phosphate <=> D-Xylulose 5-phosphate (R05850, EC 5.1.3.4). Catalysed by L-ribulose-5-phosphate 4-epimerase: H9L19_05790.
